# RNA processing > pre-mRNA splicing > spliceosome-associated non-snRNP MOS4-associated complex (MAC) > associated components > component Bud13

Organism: Digitaria exilis
Source: MapMan bin assignment (PLAZA 5.0)

Genes assigned to this bin (2):
- Dexi4B01G0002970
- Dexi4A01G0002340

Identifier: 16.2.5.2.10
Parent bin: RNA processing > pre-mRNA splicing > spliceosome-associated non-snRNP MOS4-associated complex (MAC) > associated components
